Organism: Pseudoalteromonas porphyrae. Proteins placed by automatic annotation (unreviewed entries).

Sub-pathway: isopentenyl diphosphate from 1-deoxy-D-xylulose 5-phosphate
Step 1 of 6: 1-deoxy-D-xylulose-5-phosphate reductoisomerase (EC 1.1.1.267). Genes: dxr (ADS77_15155, A0A0N1EHU5)
  2-C-methyl-D-erythritol 4-phosphate + NADP(+) = 1-deoxy-D-xylulose 5-phosphate + NADPH + H(+) [RHEA:13717]
Step 2 of 6: 2-C-methyl-D-erythritol 4-phosphate cytidylyltransferase (EC 2.7.7.60). Genes: ispD (ADS77_13625, A0A0N1EKD2)
  2-C-methyl-D-erythritol 4-phosphate + CTP + H(+) = 4-CDP-2-C-methyl-D-erythritol + diphosphate [RHEA:13429]
Step 3 of 6: 4-(cytidine 5'-diphospho)-2-C-methyl-D-erythritol kinase (EC 2.7.1.148). Genes: ispE (ADS77_16130, A0A0N0LX68)
  4-CDP-2-C-methyl-D-erythritol + ATP = 4-CDP-2-C-methyl-D-erythritol 2-phosphate + ADP + H(+) [RHEA:18437]
Step 4 of 6: 2-C-methyl-D-erythritol 2,4-cyclodiphosphate synthase (EC 4.6.1.12). Genes: ispF (ADS77_13620, A0A0N1EJ99)
  4-CDP-2-C-methyl-D-erythritol 2-phosphate = 2-C-methyl-D-erythritol 2,4-cyclic diphosphate + CMP [RHEA:23864]
Step 5 of 6: (E)-4-hydroxy-3-methylbut-2-enyl-diphosphate synthase (flavodoxin) (EC 1.17.7.3). Genes: ispG (ADS77_00620, A0A0N0M1P7)
  (2E)-4-hydroxy-3-methylbut-2-enyl diphosphate + oxidized [flavodoxin] + H2O + 2 H(+) = 2-C-methyl-D-erythritol 2,4-cyclic diphosphate + reduced [flavodoxin] [RHEA:43604]
Step 6 of 6: 4-hydroxy-3-methylbut-2-enyl diphosphate reductase (EC 1.17.7.4). Genes: ispH (ADS77_05475, A0A0N1EP26)
  dimethylallyl diphosphate + 2 oxidized [2Fe-2S]-[ferredoxin] + H2O = (2E)-4-hydroxy-3-methylbut-2-enyl diphosphate + 2 reduced [2Fe-2S]-[ferredoxin] + 2 H(+) [RHEA:24825]
  isopentenyl diphosphate + 2 oxidized [2Fe-2S]-[ferredoxin] + H2O = (2E)-4-hydroxy-3-methylbut-2-enyl diphosphate + 2 reduced [2Fe-2S]-[ferredoxin] + 2 H(+) [RHEA:24488]

Pathway: isopentenyl diphosphate biosynthesis via DXP pathway (isoprenoid biosynthesis) in Pseudoalteromonas porphyrae.
